FMN biosynthesis in Desulfurivibrio alkaliphilus AHT 2

Class: Cofactor biosynthesis. Proteins placed by automatic annotation (unreviewed entries).

Sub-pathway: FMN from riboflavin (ATP route)
Step 1 of 1: riboflavin kinase (EC 2.7.1.26); FAD synthase (EC 2.7.7.2). Genes: DaAHT2_1659 (D6Z477)
  riboflavin + ATP = FMN + ADP + H(+) [RHEA:14357]
  FMN + ATP + H(+) = FAD + diphosphate [RHEA:17237]
